One subsystem of AGORA2 Neisseria macacae ATCC 33926, a genome-scale metabolic model of Neisseria macacae ATCC 33926, version 2.01: 15 reactions and 6 genes.
Reactions are grouped by the subsystem they have in other AGORA2 strains.

1. 8-amino-7-oxononanoate synthase, EC 2.3.1.47
   L-alanine + H+ + Pimeloyl-CoA <-> 8-Amino-7-oxononanoate + CO2 + CoA  (cytoplasm)
   MetaNetX MNXR733

2. adenosylmethionine-8-amino-7-oxononanoate transaminase, EC 2.6.1.62
   8-Amino-7-oxononanoate + S-Adenosyl-L-methionine <-> S-Adenosyl-4-methylthio-2-oxobutanoate + 7,8-Diaminononanoate  (cytoplasm)
   Genes: 997348.4.595.peg
   MetaNetX MNXR700

3. dethiobiotin synthase, EC 6.3.3.3
   ATP + CO2 + 7,8-Diaminononanoate -> ADP + Dethiobiotin + 3 H+ + phosphate  (cytoplasm)
   Genes: 997348.4.596.peg
   MetaNetX MNXR1455

4. Biotin synthase, EC 2.8.1.6
   S-Adenosyl-L-methionine + Dethiobiotin + Sulfur -> Biotin + 5-Deoxyadenosine + H+ + L-methionine  (cytoplasm)
   Genes: 997348.4.1763.peg
   MetaNetX MNXR81823

5. biotin-carboxyl-carrier-protein:carbon-dioxide ligase (ADP-forming)
   Holocarboxylase (biotin covalent bound to Lys residue of apoC) + ATP + Bicarbonate -> ADP + Carboxybiotin-carboxyl-carrier protein + H+ + phosphate  (cytoplasm)
   Genes: g.28897.CDS.2578 and unknown gene and g.28897.CDS.2532 and unknown gene

6. Malonyl-CoA methyltransferase BioC, EC 2.1.1.197
   S-Adenosyl-L-methionine + Malonyl-CoA -> S-Adenosyl-L-homocysteine + Malonyl-CoA methyl ester  (cytoplasm)

7. Malonyl-CoA condensation catalyzed by FabH
   H+ + Malonyl-[acyl-carrier protein] + Malonyl-CoA methyl ester -> 3-ketoglutaryl-ACP methyl ester + CO2 + CoA  (cytoplasm)

8. 3-ketoacyl-ACP-reductase (FabG)
   3-ketoglutaryl-ACP methyl ester + H+ + NADPH -> 3-hydroxyglutaryl-ACP methyl ester + NADP+  (cytoplasm)

9. 3-hydroxyacyl-ACP-dehydratase (FabZ)
   3-hydroxyglutaryl-ACP methyl ester -> Enoylglutaryl-ACP methyl ester + H2O  (cytoplasm)

10. Enoyl-ACP-reductase (FabI)
   Enoylglutaryl-ACP methyl ester + H+ + NADPH -> Glutaryl-ACP methyl ester + NADP+  (cytoplasm)

11. Glutaryl-ACP condensation catalyzed by FabB or FabF
   Glutaryl-ACP methyl ester + H+ + Malonyl-[acyl-carrier protein] -> 3-ketopimeloyl-ACP methyl ester + acyl carrier protein + CO2  (cytoplasm)

12. 3-ketoacyl-ACP-reductase (FabG)
   3-ketopimeloyl-ACP methyl ester + H+ + NADPH -> 3-hydroxypimeloyl-ACP methyl ester + NADP+  (cytoplasm)

13. 3-hydroxyacyl-ACP-dehydratase (FabZ)
   3-hydroxypimeloyl-ACP methyl ester -> Enoylpimeloyl-ACP methyl ester + H2O  (cytoplasm)

14. Enoyl-ACP-reductase (FabI)
   Enoylpimeloyl-ACP methyl ester + H+ + NADPH -> NADP+ + Pimeloyl-ACP methyl ester  (cytoplasm)

15. Cleavage of ester from pimeloyl-ACP methyl ester (BioH), EC 3.1.1.85
   H2O + Pimeloyl-ACP methyl ester -> H+ + methanol + Pimeloyl-ACP  (cytoplasm)
   Genes: 997348.4.2258_5.peg

Subsystem: Biotin metabolism